LPS lipid A biosynthesis in Salicibibacter kimchii

Class: Bacterial outer membrane biogenesis. Proteins placed by automatic annotation (unreviewed entries).

Member: UDP-N-acetylglucosamine diphosphorylase (EC 2.7.7.23); glucosamine-1-phosphate N-acetyltransferase (EC 2.3.1.157). Genes: glmU (DT065_11510, A0A345C056)
  N-acetyl-alpha-D-glucosamine 1-phosphate + UTP + H(+) = UDP-N-acetyl-alpha-D-glucosamine + diphosphate [RHEA:13509]
  alpha-D-glucosamine 1-phosphate + acetyl-CoA = N-acetyl-alpha-D-glucosamine 1-phosphate + CoA + H(+) [RHEA:13725]
